Nucleotide Salvage Pathway in Mycobacterium parascrofulaceum ATCC BAA 614
Subsystem of EMBL GEMs Mycobacterium parascrofulaceum ATCC BAA 614, a genome-scale metabolic model of Mycobacterium parascrofulaceum ATCC BAA 614. It holds 69 reactions and 56 genes.
The model file names no subsystems; reactions are grouped by the subsystem or pathway that their identifiers have in BiGG, VMH, KEGG or MetaCyc, so a group may be only a fragment of its pathway.

1. Adenosine deaminase (ADA), EC 3.5.4.4
   Adenosine + H+ + H2O → Inosine + Ammonium  (cytosol)
   Genes: WP_007168005.1

2. Inosine hydrolase (INSH), EC 3.2.2.8
   H2O + Inosine → Hypoxanthine + D-Ribose  (cytosol)
   Genes: WP_007167958.1

3. Hypoxanthine dehydrogenase (HXAND), EC 1.17.1.4
   H2O + Hypoxanthine + NAD+ → H+ + NADH + Xanthine  (cytosol)
   Genes: WP_085981570.1

4. Purine-nucleoside phosphorylase (Xanthosine) (PUNP7), EC 2.4.2.1
   Phosphate + Xanthosine ⇌ Alpha-D-Ribose 1-phosphate + Xanthine  (cytosol)
   Genes: WP_007168016.1

5. Purine-nucleoside phosphorylase (Adenosine) (PUNP1), EC 2.4.2.1
   Adenosine + Phosphate ⇌ Adenine + Alpha-D-Ribose 1-phosphate  (cytosol)
   Genes: WP_007168016.1

6. Adenine deaminase (ADD), EC 3.5.4.2
   Adenine + H+ + H2O → Hypoxanthine + Ammonium  (cytosol)
   Genes: WP_007167055.1 or WP_040623028.1

7. Hypoxanthine phosphoribosyltransferase (Hypoxanthine) (HXPRT), EC 2.4.2.8
   Hypoxanthine + 5-Phospho-alpha-D-ribose 1-diphosphate → IMP + Diphosphate  (cytosol)
   Genes: WP_007166586.1

8. Purine-nucleoside phosphorylase (Inosine) (PUNP5), EC 2.4.2.15
   Inosine + Phosphate ⇌ Hypoxanthine + Alpha-D-Ribose 1-phosphate  (cytosol)
   Genes: WP_007168016.1

9. Purine-nucleoside phosphorylase (Deoxyinosine) (PUNP6), EC 2.4.2.4
   Deoxyinosine + Phosphate ⇌ 2-Deoxy-D-ribose 1-phosphate + Hypoxanthine  (cytosol)
   Genes: WP_007168016.1

10. Purine-nucleoside phosphorylase (Deoxyadenosine) (PUNP2), EC 2.4.2.1
   Deoxyadenosine + Phosphate ⇌ 2-Deoxy-D-ribose 1-phosphate + Adenine  (cytosol)
   Genes: WP_007168016.1

11. Purine-nucleoside phosphorylase (Deoxyguanosine) (PUNP4), EC 2.4.2.4
   Deoxyguanosine + Phosphate ⇌ 2-Deoxy-D-ribose 1-phosphate + Guanine  (cytosol)
   Genes: WP_007168016.1

12. Thymidine phosphorylase (TMDPP), EC 2.4.2.4
   Phosphate + Thymidine ⇌ 2-Deoxy-D-ribose 1-phosphate + Thymine  (cytosol)
   Genes: WP_007168004.1

13. Guanine deaminase (GUAD), EC 3.5.4.3
   Guanine + H+ + H2O → Ammonium + Xanthine  (cytosol)
   Genes: WP_007166315.1

14. Xanthine dehydrogenase (XAND), EC 1.17.1.4
   H2O + NAD+ + Xanthine → H+ + NADH + Urate  (cytosol)
   Genes: WP_007167740.1 or WP_085981570.1

15. Purine-nucleoside phosphorylase (Guanosine) (PUNP3), EC 2.4.2.15
   Guanosine + Phosphate ⇌ Guanine + Alpha-D-Ribose 1-phosphate  (cytosol)
   Genes: WP_007168016.1

16. Adenine phosphoribosyltransferase (ADPT), EC 2.4.2.8
   Adenine + 5-Phospho-alpha-D-ribose 1-diphosphate → AMP + Diphosphate  (cytosol)
   Genes: WP_007172003.1

17. Adenylate kinase (ADK1), EC 2.7.4.3
   AMP + ATP ⇌ 2 ADP  (cytosol)
   Genes: WP_007167872.1

18. Adentylate kinase (GTP) (ADK3), EC 2.7.4.4
   AMP + GTP ⇌ ADP + GDP  (cytosol)
   Genes: WP_007167872.1

19. Adenylate cyclase (ADNCYC), EC 4.6.1.1
   ATP → CAMP + Diphosphate  (cytosol)
   Genes: WP_007167671.1 or WP_007169198.1 or WP_007169520.1 or WP_007169756.1 or WP_007170011.1 or WP_040622967.1 or (WP_007169281.1 and WP_085981510.1)

20. 3',5'-cyclic-nucleotide phosphodiesterase (PDE1), EC 3.1.4.53
   CAMP + H2O → AMP + H+  (cytosol)
   Genes: WP_007170229.1

21. Adenosine kinase (ADNK1), EC 2.7.1.74
   Adenosine + ATP → ADP + AMP + H+  (cytosol)
   Genes: WP_007170828.1

22. Ap4A synthetase (AP4AS), EC 2.7.7
   2 ATP + H+ → P1,P4-Bis(5'-adenosyl) tetraphosphate + Diphosphate  (cytosol)
   Genes: WP_007166562.1

23. Ap4A hydrolase (AP4AH), EC 3.6.1.41
   P1,P4-Bis(5'-adenosyl) tetraphosphate + H2O → 2 ADP + 2 H+  (cytosol)
   Genes: WP_007172032.1

24. ATP amine hydrolysis (spontaneous) (ATPHs), EC 3.5.4.18
   ATP + H+ + H2O → ITP + Ammonium  (cytosol)
   Genes: none (spontaneous)

25. Adentylate kinase (ITP) (ADK4)
   AMP + ITP ⇌ ADP + IDP  (cytosol)
   Genes: WP_007167872.1

26. Nucleoside-triphosphatase (ITP) (NTP10), EC 3.6.1.5
   H2O + ITP → H+ + IDP + Phosphate  (cytosol)
   Genes: WP_007168128.1

27. Nucleoside triphosphate pyrophosphorylase (itp) (NTPP9), EC 3.6.1.8
   H2O + ITP → H+ + IMP + Diphosphate  (cytosol)
   Genes: WP_083212395.1

28. Cytosine deaminase (CSND), EC 3.5.4.1
   Cytosine + H+ + H2O → Ammonium + Uracil  (cytosol)
   Genes: WP_007166760.1 or WP_040623630.1

29. Uracil phosphoribosyltransferase (UPPRT), EC 2.4.2.9
   5-Phospho-alpha-D-ribose 1-diphosphate + Uracil → Diphosphate + UMP  (cytosol)
   Genes: WP_007171935.1 or WP_040621414.1

30. UMP kinase (UMPK), EC 2.7.4.4
   ATP + UMP ⇌ ADP + UDP  (cytosol)
   Genes: WP_007171422.1 or WP_040622991.1

31. Cytidine deaminase (CYTD), EC 3.5.4.5
   Cytidine + H+ + H2O → Ammonium + Uridine  (cytosol)
   Genes: WP_040621410.1

32. Cytidylate kinase (CMP) (CYTK1), EC 2.7.4.25
   ATP + CMP ⇌ ADP + CDP  (cytosol)
   Genes: WP_040622991.1

33. Nucleoside-diphosphate kinase (ATP:CDP) (NDPK3), EC 2.7.4.6
   ATP + CDP ⇌ ADP + CTP  (cytosol)
   Genes: WP_007169504.1

34. Nucleoside-triphosphatase (CTP) (NTP5), EC 3.6.1.5
   CTP + H2O → CDP + H+ + Phosphate  (cytosol)
   Genes: WP_007168128.1

35. Ribonucleoside-diphosphate reductase (CDP) (RNDR3), EC 1.17.4.1
   CDP + Reduced thioredoxin → DCDP + H2O + Oxidized thioredoxin  (cytosol)
   Genes: WP_007167033.1 or WP_007169342.1 or (WP_007171238.1 and WP_040623933.1)

36. Cytidylate kinase (dCMP) (CYTK2), EC 2.7.4.25
   ATP + DCMP ⇌ ADP + DCDP  (cytosol)
   Genes: WP_040622991.1

37. Nucleoside-diphosphate kinase (ATP:dCDP) (NDPK7), EC 2.7.4.6
   ATP + DCDP ⇌ ADP + DCTP  (cytosol)
   Genes: WP_007169504.1

38. DCTP deaminase (DCTPD), EC 3.5.4.13
   DCTP + H+ + H2O → DUTP + Ammonium  (cytosol)
   Genes: WP_007167439.1

39. DUTP diphosphatase (DUTPDP), EC 3.6.1.23
   DUTP + H2O → DUMP + H+ + Diphosphate  (cytosol)
   Genes: WP_007171592.1

40. Thymidylate synthase (TMDS), EC 2.1.1.45
   DUMP + 5,10-Methylenetetrahydrofolate → 7,8-Dihydrofolate + DTMP  (cytosol)
   Genes: WP_007167976.1 or WP_007171521.1 or WP_040623990.1

41. DTMP kinase (DTMPK), EC 2.7.4.9
   ATP + DTMP ⇌ ADP + DTDP  (cytosol)
   Genes: WP_007168096.1

42. Nucleoside-diphosphate kinase (ATP:dTDP) (NDPK4), EC 2.7.4.6
   ATP + DTDP ⇌ ADP + DTTP  (cytosol)
   Genes: WP_007169504.1

43. Nucleoside-diphosphate kinase (ATP:dUDP) (NDPK6), EC 2.7.4.6
   ATP + DUDP ⇌ ADP + DUTP  (cytosol)
   Genes: WP_007169504.1

44. Nucleoside triphosphate pyrophosphorylase (dctp) (NTPP3), EC 3.6.1.65
   DCTP + H2O → DCMP + H+ + Diphosphate  (cytosol)
   Genes: WP_007169084.1 or WP_040623837.1

45. Nucleoside triphosphate pyrophosphorylase (ctp) (NTPP4), EC 3.6.1.8
   CTP + H2O → CMP + H+ + Diphosphate  (cytosol)
   Genes: WP_007169084.1 or WP_040623837.1

46. Ribonucleoside-triphosphate reductase (CTP) (flavodoxin) (RNTR3c)
   CTP + Flavodoxin (reduced) - obsolete → DCTP + H2O + Flavodoxin (oxidized) - obsolete  (cytosol)

47. Deoxyadenylate kinase (DADK), EC 2.7.4.3
   ATP + DAMP ⇌ ADP + DADP  (cytosol)
   Genes: WP_007167042.1

48. Nucleoside-diphosphate kinase (ATP:dADP) (NDPK8), EC 2.7.4.6
   ATP + DADP ⇌ ADP + DATP  (cytosol)
   Genes: WP_007169504.1

49. Diguanylate cyclase (DGUNC)
   2 GTP → 2 Diphosphate + Cyclic diguanosine monophosphate  (cytosol)
   Genes: WP_007167630.1 or WP_007169644.1 or WP_007171511.1 or WP_040622759.1

50. GTP diphosphohydrolase (GTPH1), EC 3.6.1.5
   GTP + 2 H2O → GMP + 2 H+ + 2 Phosphate  (cytosol)
   Genes: WP_040624229.1

51. Guanylate kinase (GMP:ATP) (GK1), EC 2.7.4.8
   ATP + GMP ⇌ ADP + GDP  (cytosol)
   Genes: WP_083212398.1

52. GTP amine hydrolysis (spontaneous) (GTPHs)
   GTP + H+ + H2O → Ammonium + XTP  (cytosol)
   Genes: none (spontaneous)

53. Nucleoside triphosphate pyrophosphorylase (xtp) (NTPP11), EC 3.6.1.66
   H2O + XTP → H+ + Diphosphate + Xanthosine 5'-phosphate  (cytosol)
   Genes: WP_083212395.1

54. Guanylate cyclase (GUACYC), EC 4.6.1.2
   GTP → 3',5'-Cyclic GMP + Diphosphate  (cytosol)
   Genes: WP_007169520.1 or WP_007170011.1

55. 3',5'-cyclic-nucleotide phosphodiesterase (PDE4), EC 3.1.4.35
   3',5'-Cyclic GMP + H2O → GMP + H+  (cytosol)

56. Linear diguanylate phosphodiesterase (LDGUNPD)
   H2O + 5-Phosphoguanylyl(3->5)guanosine → 2 GMP + H+  (cytosol)

57. Nucleoside-diphosphate kinase (ATP:GDP) (NDPK1), EC 2.7.4.6
   ATP + GDP ⇌ ADP + GTP  (cytosol)
   Genes: WP_007169504.1

58. Nucleoside-diphosphate kinase (ATP:UDP) (NDPK2), EC 2.7.4.6
   ATP + UDP ⇌ ADP + UTP  (cytosol)
   Genes: WP_007169504.1

59. Nicotinate-nucleotide adenylyltransferase (NNATr), EC 2.7.7.18
   ATP + H+ + Nicotinate D-ribonucleotide ⇌ Deamino-NAD+ + Diphosphate  (cytosol)
   Genes: WP_007169525.1

60. Nucleoside-triphosphatase (GTP) (NTP3), EC 3.6.5.6
   GTP + H2O → GDP + H+ + Phosphate  (cytosol)
   Genes: WP_007168128.1

61. Nucleoside triphosphate pyrophosphorylase (gtp) (NTPP2), EC 3.6.1.8
   GTP + H2O → GMP + H+ + Diphosphate  (cytosol)
   Genes: WP_007169084.1

62. Nucleoside triphosphate tripolyhydrolase (NTPTP2)
   GTP + H2O → Guanosine + Inorganic triphosphate  (cytosol)
   Genes: WP_007171068.1 or WP_083801925.1

63. Ribonucleoside-diphosphate reductase (ADP) (RNDR1), EC 1.17.4.1
   ADP + Reduced thioredoxin → DADP + H2O + Oxidized thioredoxin  (cytosol)
   Genes: WP_007167033.1 or WP_007169342.1

64. Ribonucleoside-diphosphate reductase (GDP) (RNDR2), EC 1.17.4.1
   GDP + Reduced thioredoxin → DGDP + H2O + Oxidized thioredoxin  (cytosol)
   Genes: WP_007167033.1 or WP_007169342.1 or (WP_007171238.1 and WP_040623933.1)

65. Deoxyguanylate kinase (dGMP:ATP) (DGK1), EC 2.7.4.8
   ATP + DGMP ⇌ ADP + DGDP  (cytosol)
   Genes: WP_083212398.1

66. Nucleoside-diphosphate kinase (ATP:dGDP) (NDPK5), EC 2.7.4.6
   ATP + DGDP ⇌ ADP + DGTP  (cytosol)
   Genes: WP_007169504.1

67. Nucleoside triphosphate pyrophosphorylase (dgtp) (NTPP1), EC 3.6.1.19
   DGTP + H2O → DGMP + H+ + Diphosphate  (cytosol)
   Genes: WP_007169084.1

68. Nucleoside triphosphate tripolyhydrolase (NTPTP1), EC 3.1.5.1
   DGTP + H2O → Deoxyguanosine + Inorganic triphosphate  (cytosol)
   Genes: WP_007171068.1 or WP_083801925.1

69. Ribonucleoside-diphosphate reductase (UDP) (RNDR4), EC 1.17.4.1
   Reduced thioredoxin + UDP → DUDP + H2O + Oxidized thioredoxin  (cytosol)
   Genes: WP_007167033.1 or WP_007169342.1